MapMan bin: RNA biosynthesis > RNA polymerase II-dependent transcription > transcription co-activation > MEDIATOR complex > head module > component MED20
Species: Spirodela polyrhiza
Database: MapMan bin assignment (MapMan store resource 545)
Identifier: 15.3.4.4.1.7
Parent bin: RNA biosynthesis > RNA polymerase II-dependent transcription > transcription co-activation > MEDIATOR complex > head module

Genes assigned to this bin (1):
- spipo20g0011100
